Aromatic amino acid biosynthesis in Myxococcus xanthus DK 1622

Genome GCF_000012685.1 (Myxococcota); 18 of 23 orthologous groups present.

- AroGA, 3-deoxy-D-arabino-heptulosonate 7-phosphate (DAHP) synthase (COG2876; EC 2.5.1.54): MXAN_RS15590 (WP_011553264.1, 372 aa), MXAN_RS17085 (WP_011553556.1, 303 aa), MXAN_RS29400 (WP_011556010.1, 341 aa)
- AroG2, 3-deoxy-D-arabino-heptulosonate 7-phosphate (DAHP) synthase (COG3200; EC 2.5.1.54): MXAN_RS17670 (WP_011553660.1, 450 aa)
- AroB, 3-dehydroquinate synthetase (COG0337; EC 4.2.3.4): MXAN_RS17060 (WP_020478309.1, 356 aa)
- AroQ, 3-dehydroquinate dehydratase (COG0757; EC 4.2.1.10): MXAN_RS06790 (WP_011551517.1, 307 aa)
- AroE, Shikimate 5-dehydrogenase (COG0169; EC 1.1.1.25): MXAN_RS17070 (WP_020478308.1, 423 aa)
- AroK, Shikimate kinase (COG0703; EC 2.7.1.71): MXAN_RS17075 (WP_020478307.1, 200 aa)
- AroA, 5-enolpyruvylshikimate-3-phosphate synthase (COG0128; EC 2.5.1.19): MXAN_RS17055 (WP_011553550.1, 430 aa)
- AroC, Chorismate synthase (COG0082; EC 4.2.3.5): MXAN_RS17065 (WP_011553552.1, 339 aa)
- PheA, Chorismate mutase (COG1605; EC 5.4.99.5): MXAN_RS15600 (WP_011553266.1, 379 aa), MXAN_RS28305 (WP_011555791.1, 345 aa)
- PheA2, Prephenate dehydratase (COG0077; EC 4.2.1.51): MXAN_RS15595 (WP_011553265.1, 273 aa), MXAN_RS15600 (WP_011553266.1, 379 aa)
- TyrA, Prephenate dehydrogenase (COG0287; EC 1.3.1.12): MXAN_RS28305 (WP_011555791.1, 345 aa)
- TrpE, Anthranilate/para-aminobenzoate synthases component I (COG0147): MXAN_RS07730 (WP_011551701.1, 484 aa), MXAN_RS29455 (WP_011556021.1, 497 aa)
- PabA, Anthranilate/para-aminobenzoate synthase component II (glutamine amidotransferase) (COG0512): MXAN_RS07725 (WP_011551700.1, 189 aa), MXAN_RS29450 (WP_011556020.1, 187 aa)
- TrpD, Anthranilate phosphoribosyltransferase glycosyltransferase domain (COG0547; EC 2.4.2.18): MXAN_RS29405 (WP_011556011.1, 338 aa)
- TrpF, Phosphoribosylanthranilate isomerase (COG0135; EC 5.3.1.24): MXAN_RS29415 (WP_011556013.1, 212 aa)
- TrpC, Indole-3-glycerol phosphate synthase (COG0134; EC 4.1.1.48): MXAN_RS29410 (WP_011556012.1, 262 aa)
- TrpA, Tryptophan synthase alpha chain (COG0159; EC 4.2.1.20): MXAN_RS29425 (WP_011556015.1, 263 aa)
- TrpB, Tryptophan synthase beta chain (COG0133; EC 4.2.1.20): MXAN_RS29420 (WP_011556014.1, 401 aa)
Not found in this genome: AroG1 (COG0722), AroD (COG0710), AroK2 (COG1685), AroH (COG4401), TrpB2 (COG1350)
